Ascorbate and aldarate metabolism - Aromatoleum bremense
KEGG pathway abre00053
Organism: Aromatoleum bremense (Prokaryotes > Bacteria > Betaproteobacteria > Aromatoleum)
The steps and any description are KEGG's general ones. This genome's genes are matched to them by orthology.
Class: Metabolism > Carbohydrate metabolism

[UDP-GlcA/GalA biosynthesis, UDP-Glc => UDP-GlcA => UDP-GalA (module M00999, complete in this genome)]
1) UDP-glucose => UDP-glucuronate. UDP-glucose + H2O + 2 NAD+ <=> UDP-glucuronate + 2 NADH + 2 H+ (R00286, EC 1.1.1.22). Catalysed by UDPglucose 6-dehydrogenase: udg (pbN1_29540).
2) UDP-glucuronate <=> UDP-D-galacturonate (R01385, EC 5.1.3.6). Catalysed by UDP-glucuronate 4-epimerase: pbN1_26180.

[Further reactions]
- D-Glucuronolactone <=> D-Glucarate. D-Glucuronolactone + NAD+ + 2 H2O <=> D-Glucarate + NADH + H+ (R02957, EC 1.2.1.3). Catalysed by aldehyde dehydrogenase (NAD+): aldA1 (pbN1_02840), aldA4 (pbN1_08020).
- 2,5-Dioxopentanoate <=> 2-Oxoglutarate. 2,5-Dioxopentanoate + NADP+ + H2O <=> 2-Oxoglutarate + NADPH + H+ (R00264, EC 1.2.1.3). Catalysed by aldehyde dehydrogenase (NAD+): aldA1, aldA4.

[Modules complete in this genome]
- UDP-GlcA/GalA biosynthesis, UDP-Glc => UDP-GlcA => UDP-GalA (M00999)
